5-methoxycarbonylmethyl-2-thiouridine-tRNA biosynthesis in Triticum urartu

Class: tRNA modification. Proteins placed by automatic annotation (unreviewed entries).

Other members. Genes: LOC125536629 (M7ZNY3)
